Pyruvate metabolism - Vibrio metoecus
KEGG pathway vmt00620
Organism: Vibrio metoecus (Prokaryotes > Bacteria > other Gammaproteobacteria > Vibrio)
The steps and any description are KEGG's general ones. This genome's genes are matched to them by orthology.
Class: Metabolism > Carbohydrate metabolism

Pyruvate oxidation, pyruvate => acetyl-CoA (module M00307, complete in this genome):
Step 1: Pyruvate + Thiamin diphosphate => 2-(alpha-Hydroxyethyl)thiamine diphosphate. Pyruvate + Thiamin diphosphate <=> 2-(alpha-Hydroxyethyl)thiamine diphosphate + CO2 (R00014, EC 1.2.4.1). Catalysed by pyruvate dehydrogenase E1 component: aceE (QYQ96_02410).
Step 2: 2-(alpha-Hydroxyethyl)thiamine diphosphate + Enzyme N6-(lipoyl)lysine <=> [Dihydrolipoyllysine-residue acetyltransferase] S-acetyldihydrolipoyllysine + Thiamin diphosphate (R03270, EC 1.2.4.1). Catalysed by pyruvate dehydrogenase E1 component: aceE.
Step 3: [Dihydrolipoyllysine-residue acetyltransferase] S-acetyldihydrolipoyllysine <=> Acetyl-CoA + Enzyme N6-(dihydrolipoyl)lysine. Acetyl-CoA + Enzyme N6-(dihydrolipoyl)lysine <=> CoA + [Dihydrolipoyllysine-residue acetyltransferase] S-acetyldihydrolipoyllysine (R02569, EC 2.3.1.12). Catalysed by pyruvate dehydrogenase E2 component (dihydrolipoyllysine-residue acetyltransferase): aceF (QYQ96_02415).
* Alternative to steps 1-3: Pyruvate => Acetyl-CoA. Pyruvate + CoA + NAD+ <=> Acetyl-CoA + CO2 + NADH + H+ (R00209, EC 1.2.1.104). Catalysed by pyruvate dehydrogenase E1 component: aceE; dihydrolipoyl dehydrogenase: QYQ96_01275, lpdA (QYQ96_02420); pyruvate dehydrogenase E2 component (dihydrolipoyllysine-residue acetyltransferase): aceF. Alternatively: 2 Reduced ferredoxin + Acetyl-CoA + CO2 + 2 H+ <=> 2 Oxidized ferredoxin + Pyruvate + CoA (R01196, EC 1.2.7.1). Catalysed by pyruvate-ferredoxin/flavodoxin oxidoreductase: nifJ (QYQ96_14585). Alternatively: Pyruvate + CoA + Oxidized flavodoxin <=> Acetyl-CoA + CO2 + Reduced flavodoxin (R10866, EC 1.2.8.1). Catalysed by pyruvate-ferredoxin/flavodoxin oxidoreductase: nifJ.
Step 4: Enzyme N6-(dihydrolipoyl)lysine <=> Enzyme N6-(lipoyl)lysine. Enzyme N6-(dihydrolipoyl)lysine + NAD+ <=> Enzyme N6-(lipoyl)lysine + NADH + H+ (R07618, EC 1.8.1.4). Catalysed by dihydrolipoyl dehydrogenase: QYQ96_01275, lpdA.

Phosphate acetyltransferase-acetate kinase pathway, acetyl-CoA => acetate (module M00579, complete in this genome):
Step 1: Acetyl-CoA <=> Acetyl phosphate. Acetyl-CoA + Orthophosphate <=> CoA + Acetyl phosphate (R00230, EC 2.3.1.8). Catalysed by phosphate acetyltransferase: pta (QYQ96_08420).
Step 2: Acetyl phosphate <=> Acetate. ATP + Acetate <=> ADP + Acetyl phosphate (R00315, EC 2.7.2.1). Catalysed by acetate kinase: QYQ96_08415, QYQ96_19000.

CAM (Crassulacean acid metabolism), dark (module M00168, complete in this genome):
Step 1: Phosphoenolpyruvate + CO2 => Oxaloacetate. Orthophosphate + Oxaloacetate <=> H2O + Phosphoenolpyruvate + CO2 (R00345, EC 4.1.1.31). Catalysed by phosphoenolpyruvate carboxylase: ppc (QYQ96_01240).
Step 2: Oxaloacetate <=> (S)-Malate. (S)-Malate + NAD+ <=> Oxaloacetate + NADH + H+ (R00342, EC 1.1.1.37). Catalysed by malate dehydrogenase: mdh (QYQ96_11620).

Further reactions:
* (S)-Malate <=> Pyruvate + CO2. (S)-Malate + NADP+ <=> Pyruvate + CO2 + NADPH + H+ (R00216, EC 1.1.1.40). Catalysed by malate dehydrogenase (oxaloacetate-decarboxylating)(NADP+): QYQ96_01090.
* Phosphoenolpyruvate => Pyruvate. ATP + Pyruvate <=> ADP + Phosphoenolpyruvate (R00200, EC 2.7.1.40). Catalysed by pyruvate kinase: pyk (QYQ96_04400), pykF (QYQ96_11325), pyk (QYQ96_13785).
* Acetyl phosphate => Acetate. Acetyl phosphate + H2O <=> Acetate + Orthophosphate (R00317, EC 3.6.1.7). Catalysed by acylphosphatase: yccX (QYQ96_07145).
* Acetyl-CoA + Formate <=> Pyruvate. Acetyl-CoA + Formate <=> CoA + Pyruvate (R00212, EC 2.3.1.54). Catalysed by formate C-acetyltransferase: pflB (QYQ96_05125).
* Acetate <=> Acetyl adenylate. ATP + Acetate <=> Diphosphate + Acetyl adenylate (R00316, EC 6.2.1.1). Catalysed by acetyl-CoA synthetase: acs (QYQ96_12410).
* Acetyl adenylate <=> Acetyl-CoA. Acetyl adenylate + CoA <=> AMP + Acetyl-CoA (R00236, EC 6.2.1.1). Catalysed by acetyl-CoA synthetase: acs.
* Acetyl-CoA => Acetoacetyl-CoA. 2 Acetyl-CoA <=> CoA + Acetoacetyl-CoA (R00238, EC 2.3.1.9). Catalysed by acetyl-CoA C-acetyltransferase: QYQ96_13860.
* Acetyl-CoA => (S)-Malate. (S)-Malate + CoA <=> Acetyl-CoA + H2O + Glyoxylate (R00472, EC 2.3.3.9). Catalysed by malate synthase: aceB (QYQ96_10210).
* (S)-Malate <=> Pyruvate. (S)-Malate + NAD+ <=> Pyruvate + CO2 + NADH + H+ (R00214, EC 1.1.1.38). Catalysed by malate dehydrogenase (oxaloacetate-decarboxylating): QYQ96_07970.
* Acetyl-CoA => Malonyl-CoA. ATP + Acetyl-CoA + HCO3- <=> ADP + Orthophosphate + Malonyl-CoA (R00742, EC 6.4.1.2). Catalysed by acetyl-CoA carboxylase, biotin carboxylase subunit: accC (QYQ96_12425); acetyl-CoA carboxylase carboxyl transferase subunit alpha: accA (QYQ96_03170); acetyl-CoA carboxylase carboxyl transferase subunit beta: accD (QYQ96_09015); acetyl-CoA carboxylase biotin carboxyl carrier protein: accB (QYQ96_12420).
* Acetyl-CoA => alpha-Isopropylmalate. alpha-Isopropylmalate + CoA <=> Acetyl-CoA + 3-Methyl-2-oxobutanoic acid + H2O (R01213, EC 2.3.3.13). Catalysed by 2-isopropylmalate synthase: leuA (QYQ96_02045).
* (R)-Lactate => Pyruvate. (R)-Lactate + Acceptor <=> Pyruvate + Reduced acceptor (R00297, EC 1.1.99.6). Catalysed by D-lactate dehydrogenase: QYQ96_17380.
* (R)-Lactate <=> Pyruvate. (R)-Lactate + NAD+ <=> Pyruvate + NADH + H+ (R00704, EC 1.1.1.28). Catalysed by D-lactate dehydrogenase: QYQ96_18840.
* Oxaloacetate <=> Phosphoenolpyruvate. ATP + Oxaloacetate <=> ADP + Phosphoenolpyruvate + CO2 (R00341, EC 4.1.1.49). Catalysed by phosphoenolpyruvate carboxykinase (ATP): pckA (QYQ96_00815).
* Phosphoenolpyruvate => Pyruvate. Nucleoside triphosphate + Pyruvate <=> NDP + Phosphoenolpyruvate (R02320, EC 2.7.1.40). Catalysed by pyruvate kinase: pyk, pykF.
* Oxaloacetate => Pyruvate. Oxaloacetate + 2 Sodium cation <=> Pyruvate + CO2 + 2 Sodium cation (R12212, EC 7.2.4.2). Catalysed by oxaloacetate decarboxylase (Na+ extruding) subunit alpha: oadA (QYQ96_09985), oadA (QYQ96_11080); oxaloacetate decarboxylase (Na+ extruding) subunit gamma: QYQ96_11085; carboxybiotin decarboxylase: QYQ96_09990, QYQ96_11075.
* (S)-Malate <=> Fumarate. (S)-Malate <=> Fumarate + H2O (R01082, EC 4.2.1.2). Catalysed by fumarate hydratase, class I: QYQ96_07380.
* Fumarate => Succinate. Quinone + Succinate <=> Hydroquinone + Fumarate (R02164, EC 1.3.5.1). Catalysed by succinate dehydrogenase flavoprotein subunit: frdA (QYQ96_01205); succinate dehydrogenase iron-sulfur subunit: QYQ96_01200; succinate dehydrogenase subunit C: frdC (QYQ96_01195); succinate dehydrogenase subunit D: frdD (QYQ96_01190).
* (S)-Lactate => Pyruvate. (S)-Lactate + 2 Ferricytochrome c <=> Pyruvate + 2 Ferrocytochrome c + 2 H+ (R00196, EC 1.1.2.3). Catalysed by L-lactate dehydrogenase (cytochrome): lldD (QYQ96_17375).
* Acetaldehyde <=> Acetyl-CoA. Acetaldehyde + CoA + NAD+ <=> Acetyl-CoA + NADH + H+ (R00228, EC 1.2.1.10). Catalysed by acetaldehyde dehydrogenase / alcohol dehydrogenase: adhE (QYQ96_04270).
* Ethanol <=> Acetaldehyde. Ethanol + NAD+ <=> Acetaldehyde + NADH + H+ (R00754, EC 1.1.1.1). Catalysed by acetaldehyde dehydrogenase / alcohol dehydrogenase: adhE.
* (R)-S-Lactoylglutathione => (R)-Lactate. (R)-S-Lactoylglutathione + H2O <=> Glutathione + (R)-Lactate (R01736, EC 3.1.2.6). Catalysed by hydroxyacylglutathione hydrolase: gloB (QYQ96_03200), QYQ96_07540.
* (R)-S-Lactoylglutathione <=> Methylglyoxal. (R)-S-Lactoylglutathione <=> Glutathione + Methylglyoxal (R02530, EC 4.4.1.5). Catalysed by lactoylglutathione lyase: QYQ96_04420, gloA (QYQ96_08975).

Compounds on the reference map, across all species:
Pyruvate; Acetyl-CoA; Acetate; Oxaloacetate; Succinate; Formate; Thiamin diphosphate; Phosphoenolpyruvate; Malonyl-CoA; Acetaldehyde; Fumarate; (S)-Malate; (S)-Lactate; Acetyl phosphate; (R)-Lactate; Acetoacetyl-CoA; (S)-Lactaldehyde; Ethanol; Methylglyoxal; (R)-Lactaldehyde; (R)-2-Hydroxybutane-1,2,4-tricarboxylate; (R)-2-Ethylmalate; alpha-Isopropylmalate; Acetylenedicarboxylate; (R)-S-Lactoylglutathione; 2-Hydroxyethylenedicarboxylate; 2-(alpha-Hydroxyethyl)thiamine diphosphate; Acetyl adenylate; 2-Propylmalate; Enzyme N6-(lipoyl)lysine; Enzyme N6-(dihydrolipoyl)lysine; [Dihydrolipoyllysine-residue acetyltransferase] S-acetyldihydrolipoyllysine

Modules complete in this genome:
* Phosphate acetyltransferase-acetate kinase pathway, acetyl-CoA => acetate (M00579)
* CAM (Crassulacean acid metabolism), dark (M00168)
* Pyruvate oxidation, pyruvate => acetyl-CoA (M00307)

Related pathways:
* Glycolysis / Gluconeogenesis; Citrate cycle (TCA cycle); Fatty acid biosynthesis; Alanine, aspartate and glutamate metabolism; Glycine, serine and threonine metabolism; Valine, leucine and isoleucine biosynthesis; Lysine biosynthesis; Glyoxylate and dicarboxylate metabolism; Propanoate metabolism; Butanoate metabolism; Nicotinate and nicotinamide metabolism
